MapMan bin: Vesicle trafficking > multi-pathway trafficking regulation > vesicle tethering > GARP/EARP complexes > component VPS51/UNH
Species: Beta vulgaris subsp. vulgaris
Database: MapMan bin assignment (MapMan store resource 534)
Identifier: 22.5.2.8.1
Parent bin: Vesicle trafficking > multi-pathway trafficking regulation > vesicle tethering > GARP/EARP complexes

Genes assigned to this bin (1):
- bv5_121760_zmqi
